dTMP de novo biosynthesis (mitochondrial)

Organism: Streptococcus pneumoniae D39
Source: SPNE373153Cyc 17.0 (computationally predicted pathway/genome database)

Steps:
1. H+ + NADPH + 7,8-dihydrofolate => NADP+ + tetrahydrofolate (EC 1.5.1.3; DIHYDROFOLATEREDUCT-RXN)
   enzyme: dihydrofolate reductase, encoded by folA (SPD_1401); located in cytoplasm
   follows step 3
2. L-serine + tetrahydrofolate <=> 5,10-methylenetetrahydrofolate + glycine + H2O (EC 2.1.2.1; GLYOHMETRANS-RXN)
   enzyme: serine hydroxymethyltransferase, encoded by glyA (SPD_0910); located in cytoplasm
3. 5,10-methylenetetrahydrofolate + dUMP <=> dTMP + 7,8-dihydrofolate (EC 2.1.1.45; THYMIDYLATESYN-RXN)
   enzyme: thymidylate synthase, encoded by thyA (SPD_0581); located in cytoplasm

Genes (3): folA, glyA, thyA

Identifier: PWY66-385
Pathway class: Pyrimidine Deoxyribonucleotides De Novo Biosynthesis; 2'-Deoxyribonucleotides Biosynthesis
Evidence: computational
